Organism: Cardamine hirsuta
Source: MapMan bin assignment (PLAZA 5.0)

Genes assigned to this bin (1):
- CARHR009420

MapMan bin: Chromatin organisation > post-translational histone modification > histone phosphorylation > protein kinase (Haspin)
Identifier: 12.3.5.3
Parent bin: Chromatin organisation > post-translational histone modification > histone phosphorylation
